Organism: Chenopodium quinoa

Inferred computationally, by protein orthology, from the curated rice pathway; names of forms and residue numbers follow that pathway's proteins.

Steps in order:

Step 1: GDP-mannose 4,6-dehydratase
Reaction: GDP-Man [cytosol] → H2O [cytosol] + GDP-4-dehydro-6-deoxy-D-mannose [cytoplasm]
Catalyst: GDP-mannose 4,6-dehydratase [Golgi membrane], GDP-mannose 4,6-dehydratase activity (EC 4.2.1.47)
Where:
  GDP-Man = GDP-alpha-D-mannose(2-)
  GDP-4-dehydro-6-deoxy-D-mannose = GDP-4-dehydro-6-deoxy-alpha-D-mannose
  GDP-mannose 4,6-dehydratase = any of Homologues of UDP-glucuronate 4-epimerase (LOC_OS09G32670.1), Homologues of GDP-mannose 4,6 dehydratase 2 (LOC_OS06G04620.1), LOC110721922, LOC110739883, AUR62004196, Homologues of dihydroflavonol-4-reductase (LOC_OS03G08624.1)
  Homologues of UDP-glucuronate 4-epimerase (LOC_OS09G32670.1) = any of LOC110711809, AUR62020860
  Homologues of GDP-mannose 4,6 dehydratase 2 (LOC_OS06G04620.1) = any of LOC110720419, LOC110702183
  Homologues of dihydroflavonol-4-reductase (LOC_OS03G08624.1) = any of AUR62042179, LOC110696565, LOC110696566
Followed by: step 2

Step 2: GDP-L-fucose synthase
Reaction: NADPH [cytosol] + GDP-4-dehydro-6-deoxy-D-mannose [cytoplasm] → NADP+ [cytosol] + GDP-Fuc [cytosol]
Catalyst: Homologues of synthase (LOC_OS06G44270.1) [cytosol], GDP-L-fucose synthase activity (EC 1.1.1.271)
Where:
  GDP-Fuc = GDP-L-fucose
  Homologues of synthase (LOC_OS06G44270.1) = any of LOC110721885, LOC110715805

Participating genes (12): AUR62004196, AUR62020860, AUR62042179, LOC110696565, LOC110696566, LOC110702183, LOC110711809, LOC110715805, LOC110720419, LOC110721885, LOC110721922, LOC110739883

Pathway: GDP-L-fucose biosynthesis I (from GDP-D-mannose)
Plant Reactome R-CQI-1119620

Parent pathway: Carbohydrate metabolism